A KEGG organism pathway
Organism: Pseudoalteromonas piratica (Prokaryotes > Bacteria > other Gammaproteobacteria > Pseudoalteromonas)
Derived from the reference map by orthology, which does not show that the pathway is active here.

## Reaction sequence 1
1) D-Glucose 1-phosphate => dTDP-glucose. dTTP + D-Glucose 1-phosphate <=> Diphosphate + dTDP-glucose (R02328, EC 2.7.7.24). Catalysed by glucose-1-phosphate thymidylyltransferase: OM33_09945.
2) dTDP-glucose => dTDP-4-oxo-6-deoxy-D-glucose. dTDP-glucose <=> dTDP-4-oxo-6-deoxy-D-glucose + H2O (R06513, EC 4.2.1.46). Catalysed by dTDP-glucose 4,6-dehydratase: OM33_09955.
3) dTDP-4-oxo-6-deoxy-D-glucose <=> dTDP-4-dehydro-beta-L-rhamnose (R06514, EC 5.1.3.13). Catalysed by dTDP-4-dehydrorhamnose 3,5-epimerase: OM33_09950.
4) dTDP-4-dehydro-beta-L-rhamnose => dTDP-L-rhamnose. dTDP-L-rhamnose + NADP+ <=> dTDP-4-dehydro-beta-L-rhamnose + NADPH + H+ (R02777, EC 1.1.1.133). Catalysed by dTDP-4-dehydrorhamnose reductase: OM33_09960.

This pathway is Polyketide sugar unit biosynthesis - Pseudoalteromonas piratica.
KEGG pathway pseo00523
Class: Metabolism > Metabolism of terpenoids and polyketides

## Modules complete in this genome
- dTDP-L-Rha biosynthesis, Glc-1P => dTDP-L-Rha (M00793)
